Pantothenate and CoA biosynthesis - Alkalibacterium sp. f15
KEGG pathway alkf00770
Organism: Alkalibacterium sp. f15 (Prokaryotes > Bacteria > Bacilli > Alkalibacterium)
The steps and any description are KEGG's general ones. This genome's genes are matched to them by orthology.
Only part of this genome's gene assignments is listed here.
Class: Metabolism > Metabolism of cofactors and vitamins

[Reactions]
Pantetheine 4'-phosphate <=> Dephospho-CoA. ATP + Pantetheine 4'-phosphate <=> Diphosphate + Dephospho-CoA (R03035, EC 2.7.7.3). Catalysed by pantetheine-phosphate adenylyltransferase: coaD (ACO1PF_01410).
Pantothenate => D-4'-Phosphopantothenate. ATP + Pantothenate <=> ADP + D-4'-Phosphopantothenate (R03018, EC 2.7.1.33). Catalysed by type I pantothenate kinase: coaA (ACO1PF_03710).
CoA + Apo-[acyl-carrier protein] => Acyl-carrier protein + Adenosine 3',5'-bisphosphate. CoA + Apo-[acyl-carrier protein] <=> Adenosine 3',5'-bisphosphate + Acyl-carrier protein (R01625, EC 2.7.8.7). Catalysed by holo-[acyl-carrier protein] synthase: acpS (ACO1PF_04185).
3-Ureidopropionate => beta-Alanine. 3-Ureidopropionate + H2O <=> beta-Alanine + CO2 + Ammonia (R00905, EC 3.5.1.6). Catalysed by beta-ureidopropionase / N-carbamoyl-L-amino-acid hydrolase: ACO1PF_04050.
Pantetheine => Pantetheine 4'-phosphate. ATP + Pantetheine <=> ADP + Pantetheine 4'-phosphate (R02971, EC 2.7.1.33). Catalysed by type I pantothenate kinase: coaA.
N-((R)-Pantothenoyl)-L-cysteine => (R)-4'-Phosphopantothenoyl-L-cysteine. ATP + N-((R)-Pantothenoyl)-L-cysteine <=> ADP + (R)-4'-Phosphopantothenoyl-L-cysteine (R04391, EC 2.7.1.33). Catalysed by type I pantothenate kinase: coaA.

[Modules complete in this genome]
Coenzyme A biosynthesis, pantothenate => CoA (M00120)
